# Lipid metabolism > phytosterol biosynthesis > phytosterol esterification > phospholipid:sterol acyltransferase

Organism: Sorghum bicolor
Source: MapMan bin assignment (PLAZA 5.0)

Genes assigned to this bin (1):
- LOC8084698 (phospholipid--sterol O-acyltransferase)

Identifier: 5.5.4.1
Parent bin: Lipid metabolism > phytosterol biosynthesis > phytosterol esterification
